MapMan bin: Multi-process regulation > phosphatidylinositol and inositol phosphate system > biosynthesis > phosphatidylinositol kinase activities > phosphatidylinositol 4-kinase activities
Species: Brassica rapa
Database: MapMan bin assignment (PLAZA 5.0)
Identifier: 27.5.1.4.2
Parent bin: Multi-process regulation > phosphatidylinositol and inositol phosphate system > biosynthesis > phosphatidylinositol kinase activities
Child terms with annotated genes: Multi-process regulation > phosphatidylinositol and inositol phosphate system > biosynthesis > phosphatidylinositol kinase activities > phosphatidylinositol 4-kinase activities > phosphatidylinositol 4-kinase (PI4K-alpha) (3); Multi-process regulation > phosphatidylinositol and inositol phosphate system > biosynthesis > phosphatidylinositol kinase activities > phosphatidylinositol 4-kinase activities > phosphatidylinositol 4-kinase (PI4K-beta) (2); Multi-process regulation > phosphatidylinositol and inositol phosphate system > biosynthesis > phosphatidylinositol kinase activities > phosphatidylinositol 4-kinase activities > phosphatidylinositol 4-kinase (PI4K-gamma) (13)

Multi-process regulation > phosphatidylinositol and inositol phosphate system > biosynthesis > phosphatidylinositol kinase activities > phosphatidylinositol 4-kinase activities > phosphatidylinositol 4-kinase (PI4K-alpha) (3):
BraA05t20975Z BraA06t23482Z BraA06t23597Z

Multi-process regulation > phosphatidylinositol and inositol phosphate system > biosynthesis > phosphatidylinositol kinase activities > phosphatidylinositol 4-kinase activities > phosphatidylinositol 4-kinase (PI4K-beta) (2):
BraA02t09234Z BraA06t26020Z

Multi-process regulation > phosphatidylinositol and inositol phosphate system > biosynthesis > phosphatidylinositol kinase activities > phosphatidylinositol 4-kinase activities > phosphatidylinositol 4-kinase (PI4K-gamma) (13):
- BraA03t11522Z
- BraA03t11783Z
- BraA04t18579Z
- BraA04t18900Z
- BraA06t26426Z
- BraA06t27193Z
- BraA08t34671Z
- BraA09t36302Z
- BraA09t36304Z
- BraA09t37084Z
- BraA09t37114Z
- BraA09t39477Z
- BraA09t40401Z
